# Streptomycin biosynthesis - Mesorhizobium amorphae
KEGG pathway mamo00521
Organism: Mesorhizobium amorphae (Prokaryotes > Bacteria > Alphaproteobacteria > Mesorhizobium)
Genes are placed on KEGG's reference pathway by orthology. The organism may not use every step.
Class: Metabolism > Biosynthesis of other secondary metabolites

Streptomycin is an aminocyclitol-aminoglycoside antibiotic produced by Streptomyces griseus. Streptomycin consists of aminocyclitol (streptidine), 6-deoxyhexose (streptose), and N-methyl-L-glucosamine moieties, which are formed by independent biosynthetic pathways. All of the moieties are derived from D-glucose. The streptidine moiety is synthesized via myo-inositol, which is then oxidized at C-1 and transaminated to give scyllo-inosamine. After phosphorylation, the compound is transamidinated by arginine. The same procedure is repeated at the C-3 position. The streptose moiety is made from D-glucose via a dTDP-glucose pathway. The exact biosynthetic route for the N-methyl-L-glucosamine moiety is unknown, though the biosynthetic gene cluster have been proposed.

## dTDP-L-Rha biosynthesis, Glc-1P => dTDP-L-Rha (module M00793, complete in this genome)
Step 1: D-Glucose 1-phosphate => dTDP-glucose. dTTP + D-Glucose 1-phosphate <=> Diphosphate + dTDP-glucose (R02328, EC 2.7.7.24). Catalysed by glucose-1-phosphate thymidylyltransferase: A6B35_12050.
Step 2: dTDP-glucose => dTDP-4-oxo-6-deoxy-D-glucose. dTDP-glucose <=> dTDP-4-oxo-6-deoxy-D-glucose + H2O (R06513, EC 4.2.1.46). Catalysed by dTDP-glucose 4,6-dehydratase: A6B35_12060, A6B35_21890.
Step 3: dTDP-4-oxo-6-deoxy-D-glucose <=> dTDP-4-dehydro-beta-L-rhamnose (R06514, EC 5.1.3.13). Catalysed by dTDP-4-dehydrorhamnose 3,5-epimerase: A6B35_06785, A6B35_12055, A6B35_12115, A6B35_17525.
Step 4: dTDP-4-dehydro-beta-L-rhamnose => dTDP-L-rhamnose. dTDP-L-rhamnose + NADP+ <=> dTDP-4-dehydro-beta-L-rhamnose + NADPH + H+ (R02777, EC 1.1.1.133). Catalysed by dTDP-4-dehydrorhamnose reductase: A6B35_12065.

## Further reactions
D-Glucose 1-phosphate <=> D-Glucose 6-phosphate (R08639, EC 5.4.2.2). Catalysed by phosphoglucomutase: A6B35_12225; phosphomannomutase / phosphoglucomutase: A6B35_12315.
1D-myo-Inositol 3-phosphate => myo-Inositol. 1D-myo-Inositol 3-phosphate + H2O <=> myo-Inositol + Orthophosphate (R01187, EC 3.1.3.25). Catalysed by myo-inositol-1(or 4)-monophosphatase: A6B35_01990, A6B35_04490, A6B35_16440.
myo-Inositol => 2,4,6/3,5-Pentahydroxycyclohexanone. myo-Inositol + NAD+ <=> 2,4,6/3,5-Pentahydroxycyclohexanone + NADH + H+ (R01183, EC 1.1.1.18). Catalysed by myo-inositol 2-dehydrogenase / D-chiro-inositol 1-dehydrogenase: A6B35_05135.
D-Glucose => D-Glucose 6-phosphate. ATP + D-Glucose <=> ADP + D-Glucose 6-phosphate (R00299, EC 2.7.1.2). Catalysed by glucokinase: A6B35_04025; glucokinase: A6B35_10710.

## Compounds on the reference map, across all species
D-Glucose; D-Glucose 6-phosphate; D-Glucose 1-phosphate; myo-Inositol; Streptomycin; dTDP-4-dehydro-beta-L-rhamnose; 2,4,6/3,5-Pentahydroxycyclohexanone; dTDP-glucose; Streptidine 6-phosphate; Streptomycin 6-phosphate; 1-Amino-1-deoxy-scyllo-inositol; Dihydrostreptomycin 6-phosphate; 1-Amino-1-deoxy-scyllo-inositol 4-phosphate; 1-Guanidino-1-deoxy-scyllo-inositol 4-phosphate; 1D-1-Guanidino-3-amino-1,3-dideoxy-scyllo-inositol; dTDP-L-rhamnose; dTDP-L-dihydrostreptose; 1D-myo-Inositol 3-phosphate; 1-Guanidino-1-deoxy-scyllo-inositol; 1D-1-Guanidino-1-deoxy-3-dehydro-scyllo-inositol; O-(1->4)-alpha-L-Dihydrostreptosyl-streptidine 6-phosphate; NDP-N-methyl-L-glucosamine; N1-Amidinostreptamine 6-phosphate; dTDP-4-oxo-6-deoxy-D-glucose

## Modules complete in this genome
dTDP-L-Rha biosynthesis, Glc-1P => dTDP-L-Rha (M00793)

## Related pathways
Polyketide sugar unit biosynthesis
